Organism: Bifidobacterium platyrrhinorum. Proteins placed by automatic annotation (unreviewed entries).

Sub-pathway: 2-hydroxy-3-oxobutyl phosphate from D-ribulose 5-phosphate
Step 1 of 1: 3,4-dihydroxy-2-butanone-4-phosphate synthase (EC 4.1.99.12); GTP cyclohydrolase II (EC 3.5.4.25). Genes: ribBA (GFD21_00175, A0A6L9SNZ1)
  D-ribulose 5-phosphate = (2S)-2-hydroxy-3-oxobutyl phosphate + formate + H(+) [RHEA:18457]
  GTP + 4 H2O = 2,5-diamino-6-hydroxy-4-(5-phosphoribosylamino)-pyrimidine + formate + 2 phosphate + 3 H(+) [RHEA:23704]

Sub-pathway: 5-amino-6-(D-ribitylamino)uracil from GTP
Step 2 of 4: diaminohydroxyphosphoribosylaminopyrimidine deaminase (EC 3.5.4.26); 5-amino-6-(5-phosphoribosylamino)uracil reductase (EC 1.1.1.193). Genes: ribD (GFD21_00185, A0A6L9SRJ0)
  2,5-diamino-6-hydroxy-4-(5-phosphoribosylamino)-pyrimidine + H2O + H(+) = 5-amino-6-(5-phospho-D-ribosylamino)uracil + NH4(+) [RHEA:21868]
  5-amino-6-(5-phospho-D-ribitylamino)uracil + NADP(+) = 5-amino-6-(5-phospho-D-ribosylamino)uracil + NADPH + H(+) [RHEA:17845]

Sub-pathway: riboflavin from 2-hydroxy-3-oxobutyl phosphate and 5-amino-6-(D-ribitylamino)uracil
Step 1 of 2: 6,7-dimethyl-8-ribityllumazine synthase (EC 2.5.1.78). Genes: ribH (GFD21_00170, A0A6L9SQG0)
  (2S)-2-hydroxy-3-oxobutyl phosphate + 5-amino-6-(D-ribitylamino)uracil = 6,7-dimethyl-8-(1-D-ribityl)lumazine + phosphate + 2 H2O + H(+) [RHEA:26152]

Pathway: riboflavin biosynthesis (cofactor biosynthesis) in Bifidobacterium platyrrhinorum.
